# Protein modification > lipidation > glycophosphatidylinositol (GPI) anchor addition > GPI pre-assembly > mannosyltransferase-I complex > alpha-1,4-mannosyltransferase component PIG-M

Organism: Hordeum vulgare
Source: MapMan bin assignment (PLAZA 5.0)

Genes assigned to this bin (1):
- Horvu_MOREX_5H01G538800

Identifier: 18.3.4.1.3.1
Parent bin: Protein modification > lipidation > glycophosphatidylinositol (GPI) anchor addition > GPI pre-assembly > mannosyltransferase-I complex
